# Phenylalanine, tyrosine and tryptophan biosynthesis - Corynebacterium faecale
KEGG pathway cfac00400
Organism: Corynebacterium faecale (Prokaryotes > Bacteria > Actinomycetota > Corynebacterium)
Derived from the reference map by orthology, which does not show that the pathway is active here.
Class: Metabolism > Amino acid metabolism

## Shikimate pathway, phosphoenolpyruvate + erythrose-4P => chorismate (module M00022, complete in this genome)
(1) Phosphoenolpyruvate + D-Erythrose 4-phosphate => 2-Dehydro-3-deoxy-D-arabino-heptonate 7-phosphate. Phosphoenolpyruvate + D-Erythrose 4-phosphate + H2O <=> 2-Dehydro-3-deoxy-D-arabino-heptonate 7-phosphate + Orthophosphate (R01826, EC 2.5.1.54). Catalysed by 3-deoxy-7-phosphoheptulonate synthase: aroG1 (CFAEC_04385), aroG2 (CFAEC_09425).
(2) 2-Dehydro-3-deoxy-D-arabino-heptonate 7-phosphate => 3-Dehydroquinate. 2-Dehydro-3-deoxy-D-arabino-heptonate 7-phosphate <=> 3-Dehydroquinate + Orthophosphate (R03083, EC 4.2.3.4). Catalysed by 3-dehydroquinate synthase: aroB (CFAEC_07760).
(3) 3-Dehydroquinate <=> 3-Dehydroshikimate. 3-Dehydroquinate <=> 3-Dehydroshikimate + H2O (R03084, EC 4.2.1.10). Catalysed by 3-dehydroquinate dehydratase II: aroQ1 (CFAEC_01755), aroQ2 (CFAEC_07755).
(4) 3-Dehydroshikimate <=> Shikimate. Shikimate + NADP+ <=> 3-Dehydroshikimate + NADPH + H+ (R02413, EC 1.1.1.25). Catalysed by shikimate dehydrogenase: CFAEC_05430.
(5) Shikimate => Shikimate 3-phosphate. ATP + Shikimate <=> ADP + Shikimate 3-phosphate (R02412, EC 2.7.1.71). Catalysed by shikimate kinase: aroK (CFAEC_07765).
(6) Shikimate 3-phosphate <=> 5-O-(1-Carboxyvinyl)-3-phosphoshikimate. Phosphoenolpyruvate + Shikimate 3-phosphate <=> Orthophosphate + 5-O-(1-Carboxyvinyl)-3-phosphoshikimate (R03460, EC 2.5.1.19). Catalysed by 3-phosphoshikimate 1-carboxyvinyltransferase: aroA (CFAEC_03305).
(7) 5-O-(1-Carboxyvinyl)-3-phosphoshikimate => Chorismate. 5-O-(1-Carboxyvinyl)-3-phosphoshikimate <=> Chorismate + Orthophosphate (R01714, EC 4.2.3.5). Catalysed by chorismate synthase: aroC (CFAEC_07770).

## Tryptophan biosynthesis, chorismate => tryptophan (module M00023, complete in this genome)
(1) Chorismate => Anthranilate. Chorismate + Ammonia <=> Anthranilate + Pyruvate + H2O (R00985, EC 4.1.3.27). Catalysed by anthranilate synthase component I: trpE (CFAEC_13350); anthranilate synthase component II: trpG (CFAEC_13355). Alternatively: Chorismate + L-Glutamine <=> Anthranilate + Pyruvate + L-Glutamate (R00986, EC 4.1.3.27). Catalysed by anthranilate synthase component I: trpE; anthranilate synthase component II: trpG.
(2) Anthranilate <=> N-(5-Phospho-D-ribosyl)anthranilate. N-(5-Phospho-D-ribosyl)anthranilate + Diphosphate <=> Anthranilate + 5-Phospho-alpha-D-ribose 1-diphosphate (R01073, EC 2.4.2.18). Catalysed by anthranilate phosphoribosyltransferase: trpGD (CFAEC_13360).
(3) N-(5-Phospho-D-ribosyl)anthranilate <=> 1-(2-Carboxyphenylamino)-1-deoxy-D-ribulose 5-phosphate (R03509, EC 5.3.1.24). Catalysed by indole-3-glycerol phosphate synthase / phosphoribosylanthranilate isomerase: trpC2 (CFAEC_13365); phosphoribosyl isomerase A: hisA (CFAEC_09065).
(4) 1-(2-Carboxyphenylamino)-1-deoxy-D-ribulose 5-phosphate <=> Indoleglycerol phosphate. 1-(2-Carboxyphenylamino)-1-deoxy-D-ribulose 5-phosphate <=> Indoleglycerol phosphate + CO2 + H2O (R03508, EC 4.1.1.48). Catalysed by indole-3-glycerol phosphate synthase: trpC1 (CFAEC_09040); indole-3-glycerol phosphate synthase / phosphoribosylanthranilate isomerase: trpC2.
(5) Indoleglycerol phosphate <=> L-Tryptophan. L-Serine + Indoleglycerol phosphate <=> L-Tryptophan + D-Glyceraldehyde 3-phosphate + H2O (R02722, EC 4.2.1.20). Catalysed by tryptophan synthase alpha chain: trpA (CFAEC_13375); tryptophan synthase beta chain: trpB1 (CFAEC_13370), trpB2 (CFAEC_13405).

## Phenylalanine biosynthesis, chorismate => phenylpyruvate => phenylalanine (module M00024, partly present)
(1) Chorismate <=> Prephenate (R01715, EC 5.4.99.5). Catalysed by chorismate mutase: CFAEC_03800.
(2) Prephenate => Phenylpyruvate. Prephenate <=> Phenylpyruvate + H2O + CO2 (R01373, EC 4.2.1.51). Catalysed by prephenate dehydratase: pheA (CFAEC_12790).
(3) Phenylpyruvate <=> L-Phenylalanine. L-Phenylalanine + 2-Oxoglutarate <=> Phenylpyruvate + L-Glutamate (R00694, EC 2.6.1.9). Catalysed by histidinol-phosphate aminotransferase: pat (CFAEC_00895), hisC (CFAEC_09090), cobD (CFAEC_09755).

## Tyrosine biosynthesis, chorismate => HPP => tyrosine (module M00025, partly present)
(1) Chorismate <=> Prephenate. Reaction R01715 (CFAEC_03800), as in step 1 of module M00024.
(2) Prephenate <=> 3-(4-Hydroxyphenyl)pyruvate. Prephenate + NAD+ <=> 3-(4-Hydroxyphenyl)pyruvate + CO2 + NADH + H+ (R01728, EC 1.3.1.12). Catalysed by prephenate dehydrogenase: CFAEC_00920.
(3) 3-(4-Hydroxyphenyl)pyruvate <=> L-Tyrosine. L-Tyrosine + 2-Oxoglutarate <=> 3-(4-Hydroxyphenyl)pyruvate + L-Glutamate (R00734, EC 2.6.1.9). Catalysed by histidinol-phosphate aminotransferase: pat, hisC, cobD.

## Further reactions
L-Arogenate => L-Phenylalanine. L-Arogenate <=> L-Phenylalanine + H2O + CO2 (R00691, EC 4.2.1.51). Catalysed by prephenate dehydratase: pheA.
3-Dehydroshikimate => 3,4-Dihydroxybenzoate. 3-Dehydroshikimate <=> 3,4-Dihydroxybenzoate + H2O (R01627, EC 4.2.1.118). Catalysed by 3-dehydroshikimate dehydratase: lly (CFAEC_01750).
Shikimate <=> 3-Dehydroshikimate. Shikimate + NAD+ <=> 3-Dehydroshikimate + NADH + H+ (R06847, EC 1.1.1.24). Catalysed by quinate/shikimate dehydrogenase (NAD+): aroE1 (CFAEC_01760).
Indoleglycerol phosphate <=> Indole. Indoleglycerol phosphate <=> Indole + D-Glyceraldehyde 3-phosphate (R02340, EC 4.2.1.20). Catalysed by tryptophan synthase alpha chain: trpA; tryptophan synthase beta chain: trpB1, trpB2.
Indole => L-Tryptophan. L-Serine + Indole <=> L-Tryptophan + H2O (R00674, EC 4.2.1.20). Catalysed by tryptophan synthase alpha chain: trpA; tryptophan synthase beta chain: trpB1, trpB2.
Quinate <=> 3-Dehydroquinate. Quinate + NAD+ <=> 3-Dehydroquinate + NADH + H+ (R01872, EC 1.1.1.24). Catalysed by quinate/shikimate dehydrogenase (NAD+): aroE1.

## Modules complete in this genome
Shikimate pathway, phosphoenolpyruvate + erythrose-4P => chorismate (M00022)
Tryptophan biosynthesis, chorismate => tryptophan (M00023)
